Glycine cleavage in Oryzomicrobium terrae TPP412

Genome GCF_008274805.1 (Betaproteobacteria); 2 of 5 orthologous groups present.

- GcvH, Glycine cleavage system protein H (lipoate-binding) (COG0509): OTERR_RS05135 (WP_149425059.1, 159 aa), OTERR_RS06340 (WP_054620551.1, 125 aa)
- Lpd, Dihydrolipoyl dehydrogenase (COG1249; EC 1.8.1.4): OTERR_RS07420 (WP_149425322.1, 474 aa), OTERR_RS13105 (WP_149426045.1, 596 aa)
  N(6)-[(R)-dihydrolipoyl]-L-lysyl-[protein] + NAD(+) = N(6)-[(R)-lipoyl]-L-lysyl-[protein] + NADH + H(+)
Not found in this genome: GcvP1 (COG0403), GcvP2 (COG1003), GcvT (COG0404)
